Nitrate reduction (assimilation) in Colletotrichum chlorophyti

Class: Nitrogen metabolism. Proteins placed by automatic annotation (unreviewed entries).

Member: nitrite reductase [NAD(P)H] (EC 1.7.1.4); nitrite reductase (NADH) (EC 1.7.1.15). Genes: CCHL11_04228 (A0A1Q8RLN1)
  NH4(+) + 3 NAD(+) + 2 H2O = nitrite + 3 NADH + 5 H(+) [RHEA:24628]
  NH4(+) + 3 NADP(+) + 2 H2O = nitrite + 3 NADPH + 5 H(+) [RHEA:24632]
